(S)-lactate fermentation to propanoate, acetate and hydrogen in Fragilariopsis cylindrus
Subsystem of 16bestgem Fragilariopsis cylindrus, a genome-scale metabolic model of Fragilariopsis cylindrus. It holds 7 reactions and 31 genes.

1. acetate kinase (ACETATEKIN-RXN)
   ATP + acetate <=> ADP + acetyl phosphate  (cytosol)
   Genes: (FRACYDRAFT_264906) or (FRACYDRAFT_232978)

2. phosphate acetyltransferase (PHOSACETYLTRANS-RXN)
   phosphate + acetyl-CoA <=> acetyl phosphate + coenzyme A  (cytosol)
   Genes: FRACYDRAFT_188787

3. fumarase precursor (FUMHYDR-RXN)
   (S)-malate <=> fumarate + H2O  (cytosol)
   Genes: (FRACYDRAFT_209986) or (FRACYDRAFT_180252) or (FRACYDRAFT_208253) or (FRACYDRAFT_184776)

4. putative succinate dehydrogenase/fumarate reductase iron-sulfur protein (R601-RXN)
   a menaquinol + fumarate <=> a menaquinone + succinate  (cytosol)
   Genes: (FRACYDRAFT_227880 and FRACYDRAFT_287448) or (FRACYDRAFT_173934) or (FRACYDRAFT_271472) or (FRACYDRAFT_237199) or (FRACYDRAFT_196661)

5. malate dehydrogenase (MALATE-DEH-RXN)
   (S)-malate + NAD+ <=> oxaloacetate + NADH + H+  (cytosol)
   Genes: (FRACYDRAFT_275301 and FRACYDRAFT_287426) or (FRACYDRAFT_195398) or (FRACYDRAFT_239491) or (FRACYDRAFT_291625) or (FRACYDRAFT_287428) or (FRACYDRAFT_245629)

6. MCM-domain-containing protein (METHYLMALONYL-COA-MUT-RXN)
   (R)-methylmalonyl-CoA <=> succinyl-CoA  (cytosol)
   Genes: (FRACYDRAFT_273786) or (FRACYDRAFT_204899) or (FRACYDRAFT_156569) or (FRACYDRAFT_264318) or (FRACYDRAFT_193082) or (FRACYDRAFT_224321) or (FRACYDRAFT_146869) or (FRACYDRAFT_184349) or (FRACYDRAFT_189062)

7. pyruvate carboxylase (PYRUVATE-CARBOXYLASE-RXN)
   pyruvate + hydrogencarbonate + ATP => H+ + oxaloacetate + ADP + phosphate  (cytosol)
   Genes: (FRACYDRAFT_183259 and FRACYDRAFT_186955) or (FRACYDRAFT_186955) or (FRACYDRAFT_183259)